MapMan bin: Protein homeostasis > ubiquitin-proteasome system > ubiquitin-fold protein deconjugation > ubiquitin deconjugation > OTU deubiquitinase activities > deubiquitinase (OTU2)
Species: Davidia involucrata
Database: MapMan bin assignment (PLAZA 5.0)
Identifier: 19.2.3.1.2.2
Parent bin: Protein homeostasis > ubiquitin-proteasome system > ubiquitin-fold protein deconjugation > ubiquitin deconjugation > OTU deubiquitinase activities

Genes assigned to this bin (2):
- Dinv22262
- Dinv40753
